A KEGG organism pathway
Organism: Harpia harpyja (harpy eagle) (Eukaryotes > Animals > Birds > Accipitriformes)
Genes are placed on KEGG's reference pathway by orthology. The organism may not use every step.
Only part of this genome's gene assignments is listed here.

## Interactions and regulation (reference wiring, genes placed by orthology)
  DNAJB1 inhibits DNAJC3.
  DNAJC3 inhibits EIF2AK2.
  EIF2AK2 phosphorylates EIF2S1.
  TRIM25 activates RIGI by ubiquitination.
  RIGI activates MAVS.
  MAVS indirectly activates CHUK/IKBKB.
  MAVS activates TRAF3.
  CHUK/IKBKB phosphorylates NFKBIB/NFKBIA.
  NFKBIB/NFKBIA dissociates from NFKB1.
  NFKB1 induces expression of 128150223 [IL1B], IL6, IL12A/IL12B/128152778 [IL12B], 128153022 [IL8], 128149529 [CCL5], 128137087 [IFNA] and 128137198 [IFNB] group (128137198 [IFNB], 128137216 [IFNB], 128137217 [IFNB], 128137232 [IFNB]).
  TRAF3 activates the complex of TBK1 + IKBKE.
  TLR4 activates TICAM1.
  TICAM1 indirectly activates CHUK/IKBKB.
  TLR7 activates MYD88.
  MYD88 activates IRAK4.
  IRAK4 activates CHUK/IKBKB and CHUK.
  CHUK is linked to IRF7 (relation type not given).
  IRF7 induces expression of 128137087 [IFNA] and 128137198 [IFNB] group.
  TLR3 activates TICAM1.
  IFIH1 activates MAVS.
  CALCOCO2 inhibits TBK1.
  128137087 [IFNA] activates IFNAR1/IFNAR2.
  IFNAR1/IFNAR2 binds JAK1/TYK2.
  JAK1/TYK2 activates STAT1/STAT2 by phosphorylation.
  128137198 [IFNB] group activates IFNAR1/IFNAR2.
  IFNG activates IFNGR1/IFNGR2.
  IFNGR1/IFNGR2 binds JAK1/JAK2.
  JAK1/JAK2 activates STAT1 by phosphorylation.
  SOCS3 inhibits STAT1/STAT2.
  TNFSF10 activates 128149960 [TNFRSF10A_B].
  128149960 [TNFRSF10A_B] activates FADD.
  FADD activates 128144318 [CASP8]/128144319 [CASP8].
  128144318 [CASP8]/128144319 [CASP8] activates BID and CASP3.
  BID activates 128138201 [BAX] and BAK1.
  BAK1 activates 128147288 [CYC].
  128147288 [CYC] activates CASP9.
  CASP9 activates CASP3.
  128138201 [BAX] activates 128147288 [CYC].
  128149310 [CASP1] indirectly activates 128150223 [IL1B] and IL18.
  PIK3R1 group (PIK3R1, PIK3R2, PIK3R3, PIK3CD, PIK3CB, PIK3CA) activates Phosphatidylinositol-3,4,5-trisphosphate.
  Phosphatidylinositol-3,4,5-trisphosphate activates AKT2/AKT1/AKT3.
  CIITA induces expression of 128135887 [MHC2]/128135889 [MHC2].
  FASLG activates FAS.
  FAS activates FADD.
  RSAD2 inhibits FDPS.
  APAF1 activates CASP9.
  PRKCA indirectly activates RAF1.
  RAF1 activates MAP2K1/MAP2K2 by phosphorylation.
  MAP2K1/MAP2K2 activates MAPK1 by phosphorylation.

## Genes
  FDPS (128146093): farnesyl diphosphate synthase [K00787; EC 2.5.1.1, 2.5.1.10]
  PIK3CD (128144595): phosphatidylinositol-4,5-bisphosphate 3-kinase catalytic subunit alpha/beta/delta [K00922; EC 2.7.1.153]
  PIK3CB (128148977): phosphatidylinositol-4,5-bisphosphate 3-kinase catalytic subunit alpha/beta/delta [K00922; EC 2.7.1.153]
  PIK3CA (128149675): phosphatidylinositol-4,5-bisphosphate 3-kinase catalytic subunit alpha/beta/delta [K00922; EC 2.7.1.153]
  RNASEL (128148174): ribonuclease L [K01165]
  128138298: trypsin-like [K01312; EC 3.4.21.4]
  128145042: trypsin I-P1-like [K01312; EC 3.4.21.4]
  128140654: plasminogen-like isoform X1 [K01315; EC 3.4.21.7]
  PLG (128140655): (RefSeq) plasminogen [K01315; EC 3.4.21.7]
  128149310: caspase-1-like [K01370; EC 3.4.22.36]
  APAF1 (128135370): apoptotic protease-activating factor [K02084]
  CDK6 (128148384): cyclin-dependent kinase 6 [K02091; EC 2.7.11.22]
  128138201: apoptosis regulator BAX [K02159]
  CASP3 (128138648): (RefSeq) caspase-3 [K02187; EC 3.4.22.56]
  FADD (128152772): FAS-associated death domain protein [K02373]
  NFKB1 (128136164): nuclear factor NF-kappa-B p105 subunit [K02580]
  NFKBIB (128138136): NF-kappa-B inhibitor beta [K02581]
  PIK3R1 (128136363): phosphoinositide-3-kinase regulatory subunit alpha/beta/delta [K02649]
  PIK3R2 (128147959): phosphoinositide-3-kinase regulatory subunit alpha/beta/delta [K02649]
  PIK3R3 (128147966): phosphoinositide-3-kinase regulatory subunit alpha/beta/delta [K02649]
  PRKCA (128150793): classical protein kinase C alpha type [K02677; EC 2.7.11.13]
  TNFRSF1A (128145309): tumor necrosis factor receptor superfamily member 1A [K03158]
  TRAF3 (128139989): TNF receptor-associated factor 3 [K03174]
  EIF2S1 (128139678): translation initiation factor 2 subunit 1 [K03237]
  RAF1 (128137910): RAF proto-oncogene serine/threonine-protein kinase [K04366; EC 2.7.11.1]
  MAP2K1 (128150730): mitogen-activated protein kinase kinase 1 [K04368; EC 2.7.12.2]
  MAP2K2 (128148593): mitogen-activated protein kinase kinase 2 [K04369; EC 2.7.12.2]
  MAPK1 (128145456): mitogen-activated protein kinase 1/3 [K04371; EC 2.7.11.24]
  FASLG (128147700): tumor necrosis factor ligand superfamily member 6 [K04389]
  FAS (128147400): tumor necrosis factor receptor superfamily member 6 [K04390]
  128144318: caspase-8-like isoform X1 [K04398; EC 3.4.22.61]
  128144319: caspase-8-like isoform X1 [K04398; EC 3.4.22.61]
  CASP9 (128143671): (RefSeq) caspase-9 [K04399; EC 3.4.22.62]
  JAK2 (128136976): Janus kinase 2 [K04447; EC 2.7.10.2]
  AKT2 (128136895): RAC serine/threonine-protein kinase [K04456; EC 2.7.11.1]
  AKT1 (128140023): RAC serine/threonine-protein kinase [K04456; EC 2.7.11.1]
  AKT3 (128150354): RAC serine/threonine-protein kinase [K04456; EC 2.7.11.1]
  CHUK (128146741): inhibitor of nuclear factor kappa-B kinase subunit alpha [K04467; EC 2.7.11.10]
  CREBBP (128135004): E1A/CREB-binding protein [K04498; EC 2.3.1.48]
  EP300 (128142703): E1A/CREB-binding protein [K04498; EC 2.3.1.48]
  128150223: interleukin 1 beta [K04519]
  IFNG (128135561): interferon gamma [K04687]
  SOCS3 (128151447): suppressor of cytokine signaling 3 [K04696]
  TNFSF10 (128149300): tumor necrosis factor ligand superfamily member 10 [K04721]
  128149960: tumor necrosis factor receptor superfamily member 10A/B [K04722]
  BID (128143273): BH3 interacting domain death agonist [K04726]
  MYD88 (128150923): myeloid differentiation primary response protein MyD88 [K04729]
  IRAK4 (128142589): interleukin-1 receptor-associated kinase 4 [K04733; EC 2.7.11.1]
  NFKBIA (128139762): NF-kappa-B inhibitor alpha [K04734]
  IFNAR1 (128145122): interferon receptor 1 [K05130]
  IFNAR2 (128145123): interferon receptor 2 [K05131]
  IFNGR1 (128140540): interferon gamma receptor 1 [K05132]
  IFNGR2 (128144807): interferon gamma receptor 2 [K05133]
  TLR3 (128138665): toll-like receptor 3 [K05401]
  TLR7 (128135074): toll-like receptor 7 [K05404]
  IL6 (128137211): interleukin 6 [K05405]
  IL12A (128149668): interleukin 12A [K05406]
  TBK1 (128135379): TANK-binding kinase 1 [K05410; EC 2.7.11.10]
  128137087: interferon alpha [K05414]
  128137198: interferon-like [K05415]
  128137216: interferon-like [K05415]
  128137217: interferon-like [K05415]
  128137232: interferon-like [K05415]
  IL12B (128134434): interleukin 12B [K05425]
  128152778: interleukin 12B [K05425]
  IL18 (128141623): interleukin 18 [K05482]
  ACTB (128134735): actin beta/gamma 1 [K05692]
  ACTG1 (128150980): actin beta/gamma 1 [K05692]
  128151171: actin beta/gamma 1 [K05692]
  TICAM1 (128147851): toll-like receptor adapter molecule 1 [K05842]
  VDAC1 (128155086): voltage-dependent anion channel protein 1 [K05862]
  SLC25A6 (128135120): solute carrier family 25 (mitochondrial adenine nucleotide translocator), member 4/5/6/31 [K05863]
  SLC25A4 (128138652): solute carrier family 25 (mitochondrial adenine nucleotide translocator), member 4/5/6/31 [K05863]
  SLC25A5 (128153988): solute carrier family 25 (mitochondrial adenine nucleotide translocator), member 4/5/6/31 [K05863]
  128135887: class II histocompatibility antigen, B-L beta chain-like [K06752]
  128135889: class II histocompatibility antigen, B-L beta chain-like [K06752]
  IKBKB (128150265): inhibitor of nuclear factor kappa-B kinase subunit beta [K07209; EC 2.7.11.10]
  IKBKE (128154622): inhibitor of nuclear factor kappa-B kinase subunit epsilon [K07211; EC 2.7.11.10]
  128145786: Ras-related protein Rab-11A [K07904]
  RAB11A (128150921): Ras-related protein Rab-11A [K07904]
  RAB11B (128148640): Ras-related protein Rab-11B [K07905]
  CIITA (128134899): MHC class II transactivator [K08060; EC 2.7.11.1]
  128147288: cytochrome c [K08738]
  IRF7 (128152738): interferon regulatory factor 7 [K09447]
  DNAJB1 (128147434): DnaJ homolog subfamily B member 1 [K09507]
  DNAJC3 (128141160): DnaJ homolog subfamily C member 3 [K09523]
  TMPRSS2 (128145199): (RefSeq) transmembrane protease serine 2 [K09633; EC 3.4.21.122]
  128141201: LOW QUALITY PROTEIN: transmembrane protease serine 4-like [K09635; EC 3.4.21.-]
  128153022: C-X-C motif chemokine 5-like [K10030]
  CCND3 (128154281): G1/S-specific cyclin-D3 [K10152]
  TLR4 (128154656): toll-like receptor 4 [K10160]
  TRIM25 (128151246): tripartite motif-containing protein 25 [K10652; EC 2.3.2.27]
  JAK1 (128147638): Janus kinase 1 [K11217; EC 2.7.10.2]
  TYK2 (128147521): non-receptor tyrosine-protein kinase TYK2 [K11219; EC 2.7.10.2]
  STAT1 (128143800): signal transducer and activator of transcription 1 [K11220]
  STAT2 (128152094): signal transducer and activator of transcription 2 [K11221]
  128149529: C-C motif chemokine 5 [K12499]
  RIGI (128136509): ATP-dependent RNA helicase DDX58 [K12646; EC 5.6.2.6]
  IFIH1 (128144019): interferon-induced helicase C domain-containing protein 1 [K12647; EC 5.6.2.6]
  MAVS (128138982): mitochondrial antiviral-signaling protein [K12648]
  NLRX1 (128141599): NLR family member X1 [K12653]
  128136015: apoptosis-associated speck-like protein containing a CARD [K12799]
  ADAR (128145382): double-stranded RNA-specific adenosine deaminase [K12968; EC 3.5.4.37]
  BAK1 (128154567): Bcl-2 homologous antagonist/killer [K14021]
  NXT2 (128153814): NTF2-related export protein 1/2 [K14285]
  XPO1 (128140388): exportin-1 [K14290]
  NUP98 (128153213): nuclear pore complex protein Nup98-Nup96 [K14297]
  RAE1 (128141750): mRNA export factor [K14298]
  128138416: polyadenylate-binding protein 2 [K14396]
  PABPN1L (128145373): polyadenylate-binding protein 2 [K14396]
  CPSF4 (128134709): cleavage and polyadenylation specificity factor subunit 4 [K14404]
  CPSF4L (128151240): cleavage and polyadenylation specificity factor subunit 4 [K14404]
  128145058: interferon-induced GTP-binding protein Mx [K14754]
  KPNA5 (128139231): importin subunit alpha-6/7 [K15042]
  KPNA6 (128152560): importin subunit alpha-6/7 [K15042]
  KPNA7 (128134970): importin subunit alpha-1/8 [K15043]
  KPNA2 (128151050): importin subunit alpha-1/8 [K15043]
  RSAD2 (128152059): radical S-adenosyl methionine domain-containing protein 2 [K15045]
  EIF2AK2 (128149871): eukaryotic translation initiation factor 2-alpha kinase 2 [K16195; EC 2.7.11.1]
  PRKCB (128134523): classical protein kinase C beta type [K19662; EC 2.7.11.13]
  CALCOCO2 (128140864): calcium-binding and coiled-coil domain-containing protein 2 [K21348]
  KPNA1 (128144943): importin subunit alpha-5 [K23940]

This pathway is Influenza A - Harpia harpyja (harpy eagle).
KEGG pathway hhar05164
Class: Human Diseases > Infectious disease: viral
